A KEGG organism pathway
Organism: Triplophysa dalaica (Eukaryotes > Animals > Fishes > Cypriniformes)
Derived from the reference map by orthology, which does not show that the pathway is active here.

[Reaction sequence 1]
1) L-Tryptophan => L-Formylkynurenine. L-Tryptophan + Oxygen <=> L-Formylkynurenine (R00678, EC 1.13.11.11). Catalysed by tryptophan 2,3-dioxygenase: tdo2b (130409898), tdo2a (130437972).
2) L-Formylkynurenine => L-Kynurenine. L-Formylkynurenine + H2O <=> Formate + L-Kynurenine (R01959, EC 3.5.1.9). Catalysed by arylformamidase: afmid (130410138).
3) L-Kynurenine => 3-Hydroxy-L-kynurenine. L-Kynurenine + Oxygen + NADPH + H+ <=> 3-Hydroxy-L-kynurenine + NADP+ + H2O (R01960, EC 1.14.13.9). Catalysed by kynurenine 3-monooxygenase: 130431748.
4) 3-Hydroxy-L-kynurenine => 3-Hydroxyanthranilate. 3-Hydroxy-L-kynurenine + H2O <=> 3-Hydroxyanthranilate + L-Alanine (R02668, EC 3.7.1.3). Catalysed by kynureninase: 130424241.
5) 3-Hydroxyanthranilate => 2-Amino-3-carboxymuconate semialdehyde. 3-Hydroxyanthranilate + Oxygen <=> 2-Amino-3-carboxymuconate semialdehyde (R02665, EC 1.13.11.6). Catalysed by 3-hydroxyanthranilate 3,4-dioxygenase: haao (130431564).
6) 2-Amino-3-carboxymuconate semialdehyde => 2-Aminomuconate semialdehyde. 2-Amino-3-carboxymuconate semialdehyde <=> 2-Aminomuconate semialdehyde + CO2 (R04323, EC 4.1.1.45). Catalysed by aminocarboxymuconate-semialdehyde decarboxylase: acmsd (130427146).
7) 2-Aminomuconate semialdehyde => 2-Aminomuconate. 2-Aminomuconate semialdehyde + NAD+ + H2O <=> 2-Aminomuconate + H+ + NADH (R03889, EC 1.2.1.32). Catalysed by aminomuconate-semialdehyde dehydrogenase: aldh8a1 (130409047).

[Reaction sequence 2]
1) L-Tryptophan => 5-Hydroxy-L-tryptophan. Tetrahydrobiopterin + L-Tryptophan + Oxygen <=> 5-Hydroxy-L-tryptophan + Dihydrobiopterin + H2O (R01814, EC 1.14.16.4). Catalysed by tryptophan 5-monooxygenase: tph1a (130414135), tph1b (130421248), tph2 (130435730).
2) 5-Hydroxy-L-tryptophan => Serotonin. 5-Hydroxy-L-tryptophan <=> Serotonin + CO2 (R02701, EC 4.1.1.28). Catalysed by aromatic-L-amino-acid/L-tryptophan decarboxylase: ddc (130432937).
3) Serotonin => N-Acetylserotonin. Acetyl-CoA + Serotonin <=> CoA + N-Acetylserotonin (R02911, EC 2.3.1.87). Catalysed by arylalkylamine N-acetyltransferase: aanat1 (130424783), aanat2 (130425558).
4) N-Acetylserotonin => Melatonin. S-Adenosyl-L-methionine + N-Acetylserotonin <=> S-Adenosyl-L-homocysteine + Melatonin (R03130, EC 2.1.1.4). Catalysed by acetylserotonin O-methyltransferase: asmt (130427303), asmt2 (130436585).

[Further reactions]
  L-Tryptophan => Tryptamine. L-Tryptophan <=> Tryptamine + CO2 (R00685, EC 4.1.1.105, 4.1.1.28). Catalysed by aromatic-L-amino-acid/L-tryptophan decarboxylase: ddc.
  3-Hydroxyanthranilate => Cinnavalininate. 2 3-Hydroxyanthranilate + 4 Oxygen <=> Cinnavalininate + 2 Superoxide + 2 Hydrogen peroxide + 2 H+ (R02670, EC 1.11.1.6). Catalysed by catalase: 130414112, 130414269.
  Indole-3-acetaldehyde => Indole-3-acetate. Indole-3-acetaldehyde + NAD+ + H2O <=> Indole-3-acetate + NADH + H+ (R02678, EC 1.2.1.3). Catalysed by aldehyde dehydrogenase (NAD+): aldh3a2b (130408184), 130419073, aldh16a1 (130425852), aldh3a2a (130428987), aldh3a1 (130429161); aldehyde dehydrogenase family 9 member A1: aldh9a1b (130417688), aldh9a1a.1 (130439923); aldehyde dehydrogenase family 7 member A1: aldh7a1 (130411734).
  L-Tryptophan => Indolepyruvate. L-Tryptophan + H2O + Oxygen <=> Indolepyruvate + Ammonia + Hydrogen peroxide (R00677, EC 1.4.3.2). Catalysed by L-amino-acid oxidase: il4i1 (130428904).
  L-Formylkynurenine => Formylanthranilate. L-Formylkynurenine + H2O <=> Formylanthranilate + L-Alanine (R03936, EC 3.7.1.3). Catalysed by kynureninase: 130424241.
  Formylanthranilate => Anthranilate. Formylanthranilate + H2O <=> Formate + Anthranilate (R00988, EC 3.5.1.9). Catalysed by arylformamidase: afmid.
  L-Kynurenine => Anthranilate. L-Kynurenine + H2O <=> Anthranilate + L-Alanine (R00987, EC 3.7.1.3). Catalysed by kynureninase: 130424241.
  L-Kynurenine => 4-(2-Aminophenyl)-2,4-dioxobutanoate. L-Kynurenine + 2-Oxoglutarate <=> 4-(2-Aminophenyl)-2,4-dioxobutanoate + L-Glutamate (R01956, EC 2.6.1.7). Catalysed by kynurenine---oxoglutarate transaminase / cysteine-S-conjugate beta-lyase / glutamine---phenylpyruvate transaminase: kyat1 (130419078), 130424480; kynurenine/2-aminoadipate aminotransferase: aadat (130429551).
  3-Hydroxy-L-kynurenine => 4-(2-Amino-3-hydroxyphenyl)-2,4-dioxobutanoate. 3-Hydroxy-L-kynurenine + 2-Oxoglutarate <=> 4-(2-Amino-3-hydroxyphenyl)-2,4-dioxobutanoate + L-Glutamate (R04171, EC 2.6.1.7). Catalysed by kynurenine---oxoglutarate transaminase / cysteine-S-conjugate beta-lyase / glutamine---phenylpyruvate transaminase: kyat1, 130424480; kynurenine/2-aminoadipate aminotransferase: aadat.
  3-Hydroxykynurenamine => 4,8-Dihydroxyquinoline. 3-Hydroxykynurenamine + Oxygen <=> 4,8-Dihydroxyquinoline + Ammonia + Hydrogen peroxide (R04907, EC 1.4.3.4). Catalysed by monoamine oxidase: si:ch211-127i16.2 (130412183), maoa (130427248).
  2-Oxoadipate => Glutaryl-CoA. 2-Oxoadipate + CoA + NAD+ <=> Glutaryl-CoA + CO2 + NADH + H+ (R01933, EC 1.2.1.-). Catalysed by dihydrolipoyl dehydrogenase: dldh (130414167); 2-oxoglutarate dehydrogenase E2 component (dihydrolipoamide succinyltransferase): dlst (130437353); 2-oxoadipate dehydrogenase E1 component: dhtkd1 (130414581).
  Glutaryl-CoA => Crotonoyl-CoA. Glutaryl-CoA + Electron-transferring flavoprotein <=> Crotonoyl-CoA + Reduced electron-transferring flavoprotein + CO2 (R02488, EC 1.3.8.6). Catalysed by glutaryl-CoA dehydrogenase: gcdha (130424196).
  Crotonoyl-CoA => (S)-3-Hydroxybutanoyl-CoA. (S)-3-Hydroxybutanoyl-CoA <=> Crotonoyl-CoA + H2O (R03026, EC 4.2.1.17). Catalysed by enoyl-CoA hydratase: echs1 (130431726); enoyl-CoA hydratase / 3-hydroxyacyl-CoA dehydrogenase / 3,2-trans-enoyl-CoA isomerase: ehhadh (130427882); enoyl-CoA hydratase / long-chain 3-hydroxyacyl-CoA dehydrogenase: hadhaa (130434668), hadhab (130437285).
  (S)-3-Hydroxybutanoyl-CoA => Acetoacetyl-CoA. (S)-3-Hydroxybutanoyl-CoA + NAD+ <=> Acetoacetyl-CoA + NADH + H+ (R01975, EC 1.1.1.35). Catalysed by 3-hydroxyacyl-CoA dehydrogenase: hadh (130412612); enoyl-CoA hydratase / 3-hydroxyacyl-CoA dehydrogenase / 3,2-trans-enoyl-CoA isomerase: ehhadh.
  Acetoacetyl-CoA => Acetyl-CoA. 2 Acetyl-CoA <=> CoA + Acetoacetyl-CoA (R00238, EC 2.3.1.9). Catalysed by acetyl-CoA C-acetyltransferase: acat1 (130411703), acat2 (130434867).
  5-Hydroxy-N-formylkynurenine => 5-Hydroxykynurenine. 5-Hydroxy-N-formylkynurenine + H2O <=> 5-Hydroxykynurenine + Formate (R04911, EC 3.5.1.9). Catalysed by arylformamidase: afmid.
  5-Hydroxykynurenine => 5-Hydroxykynurenamine. 5-Hydroxykynurenamine + CO2 <=> 5-Hydroxykynurenine (R04909, EC 4.1.1.28). Catalysed by aromatic-L-amino-acid/L-tryptophan decarboxylase: ddc.
  5-Hydroxykynurenamine => 4,6-Dihydroxyquinoline. 5-Hydroxykynurenamine + H2O + Oxygen <=> 4,6-Dihydroxyquinoline + Ammonia + Hydrogen peroxide + H2O (R04908, EC 1.4.3.4). Catalysed by monoamine oxidase: si:ch211-127i16.2, maoa.
  Serotonin => 5-Hydroxyindoleacetaldehyde. Serotonin + H2O + Oxygen <=> 5-Hydroxyindoleacetaldehyde + Ammonia + Hydrogen peroxide (R02908, EC 1.4.3.4). Catalysed by monoamine oxidase: si:ch211-127i16.2, maoa.
  5-Hydroxyindoleacetaldehyde => 5-Hydroxyindoleacetate. 5-Hydroxyindoleacetaldehyde + NAD+ + H2O <=> 5-Hydroxyindoleacetate + H+ + NADH (R04903, EC 1.2.1.3). Catalysed by aldehyde dehydrogenase (NAD+): aldh3a2b, 130419073, aldh16a1, aldh3a2a, aldh3a1; aldehyde dehydrogenase family 9 member A1: aldh9a1b, aldh9a1a.1; aldehyde dehydrogenase family 7 member A1: aldh7a1.
  5-Hydroxyindoleacetate => 5-Methoxyindoleacetate. S-Adenosyl-L-methionine + 5-Hydroxyindoleacetate <=> S-Adenosyl-L-homocysteine + 5-Methoxyindoleacetate (R04905, EC 2.1.1.4). Catalysed by acetylserotonin O-methyltransferase: asmt, asmt2.
  5-Hydroxyindoleacetaldehyde => 5-Hydroxyindoleacetate. 5-Hydroxyindoleacetaldehyde + Oxygen + H2O <=> 5-Hydroxyindoleacetate + Hydrogen peroxide (R04904, EC 1.2.3.1). Catalysed by aldehyde oxidase: aox6 (130429466), aox5 (130429468).
  Melatonin => 6-Hydroxymelatonin. Melatonin + [Reduced NADPH---hemoprotein reductase] + Oxygen <=> 6-Hydroxymelatonin + [Oxidized NADPH---hemoprotein reductase] + H2O (R03629, EC 1.14.14.1). Catalysed by cytochrome P450 family 1 subfamily B1: cyp1b1 (130432018).
  Tryptamine => Indole-3-acetaldehyde. Tryptamine + H2O + Oxygen <=> Indole-3-acetaldehyde + Ammonia + Hydrogen peroxide (R02173, EC 1.4.3.22, 1.4.3.4). Catalysed by monoamine oxidase: si:ch211-127i16.2, maoa; diamine oxidase: aoc1 (130412847).

The pathway described above: Tryptophan metabolism - Triplophysa dalaica
KEGG pathway tdw00380
Class: Metabolism > Amino acid metabolism

[Modules complete in this genome]
  Melatonin biosynthesis, animals, tryptophan => serotonin => melatonin (M00037)
  Tryptophan metabolism, tryptophan => kynurenine => 2-aminomuconate (M00038)
